1,6-anhydro-N-acetylmuramate degradation in Providencia alcalifaciens DSM 30120

Class: Amino-sugar metabolism. Proteins placed by automatic annotation (unreviewed entries).

Member: anhydro-N-acetylmuramic acid kinase (EC 2.7.1.170). Genes: anmK (PROVALCAL_03137, B6XIE7)
  1,6-anhydro-N-acetyl-beta-muramate + ATP + H2O = N-acetyl-D-muramate 6-phosphate + ADP + H(+) [RHEA:24952]
Member: N-acetylmuramic acid 6-phosphate etherase (EC 4.2.1.126). Genes: murQ (PROVALCAL_00371, B6XAM3), murQ (PROVALCAL_02607, B6XGX1)
  N-acetyl-D-muramate 6-phosphate + H2O = N-acetyl-D-glucosamine 6-phosphate + (R)-lactate [RHEA:26410]
